MapMan bin: Cytoskeleton organisation > microfilament network > myosin microfilament-based motor protein activities
Species: Lupinus albus
Database: MapMan bin assignment (PLAZA 5.0)
Identifier: 20.2.4
Parent bin: Cytoskeleton organisation > microfilament network
Child terms with annotated genes: Cytoskeleton organisation > microfilament network > myosin microfilament-based motor protein activities > class XI myosin (16); Cytoskeleton organisation > microfilament network > myosin microfilament-based motor protein activities > class VIII myosin (7); Cytoskeleton organisation > microfilament network > myosin microfilament-based motor protein activities > myosin receptor (MyoB) (9); Cytoskeleton organisation > microfilament network > myosin microfilament-based motor protein activities > myosin adaptor protein (MadA) (6); Cytoskeleton organisation > microfilament network > myosin microfilament-based motor protein activities > myosin adaptor protein (MadB) (8)

Cytoskeleton organisation > microfilament network > myosin microfilament-based motor protein activities > class XI myosin (16):
Lalb_Chr12g0199981, Lalb_Chr21g0311121, Lalb_Chr21g0306181, Lalb_Chr20g0108271, Lalb_Chr04g0262181, Lalb_Chr01g0019451, Lalb_Chr10g0094981, Lalb_Chr25g0283981, Lalb_Chr21g0314181, Lalb_Chr11g0074421, Lalb_Chr20g0113401, Lalb_Chr02g0148981, Lalb_Chr07g0181021, Lalb_Chr02g0152891, Lalb_Chr14g0366441, Lalb_Chr13g0299571

Cytoskeleton organisation > microfilament network > myosin microfilament-based motor protein activities > class VIII myosin (7):
Lalb_Chr19g0134501, Lalb_Chr03g0030391, Lalb_Chr02g0143641, Lalb_Chr25g0286761, Lalb_Chr20g0110011, Lalb_Chr01g0006401, Lalb_Chr10g0094881

Cytoskeleton organisation > microfilament network > myosin microfilament-based motor protein activities > myosin receptor (MyoB) (9):
- Lalb_Chr13g0293701
- Lalb_Chr12g0201241
- Lalb_Chr07g0187751
- Lalb_Chr06g0162571
- Lalb_Chr11g0070501
- Lalb_Chr08g0236091
- Lalb_Chr04g0262191
- Lalb_Chr04g0251351
- Lalb_Chr00c06g0404651

Cytoskeleton organisation > microfilament network > myosin microfilament-based motor protein activities > myosin adaptor protein (MadA) (6):
- Lalb_Chr01g0020161
- Lalb_Chr07g0195821
- Lalb_Chr15g0085631
- Lalb_Chr18g0054051
- Lalb_Chr19g0123891
- Lalb_Chr20g0117251

Cytoskeleton organisation > microfilament network > myosin microfilament-based motor protein activities > myosin adaptor protein (MadB) (8):
- Lalb_Chr08g0233571
- Lalb_Chr08g0244241
- Lalb_Chr12g0198411
- Lalb_Chr13g0301321
- Lalb_Chr15g0087851
- Lalb_Chr18g0056841
- Lalb_Chr20g0119151
- Lalb_Chr24g0402101
